D-glucarate degradation in Escherichia coli S88

Class: Carbohydrate acid metabolism. Proteins placed by automatic annotation (unreviewed entries).

Sub-pathway: 2,5-dioxopentanoate from D-glucarate
Step 1 of 2: glucarate dehydratase (EC 4.2.1.40). Genes: gudD (ECS88_3055, B7MLA8)
  D-glucarate = 5-dehydro-4-deoxy-D-glucarate + H2O [RHEA:14573]
